Nucleotide Salvage Pathway in Caloramator proteoclasticus DSM 10124
Subsystem of EMBL GEMs Caloramator proteoclasticus DSM 10124, a genome-scale metabolic model of Caloramator proteoclasticus DSM 10124. It holds 94 reactions and 52 genes.
The model file names no subsystems; reactions are grouped by the subsystem or pathway that their identifiers have in BiGG, VMH, KEGG or MetaCyc, so a group may be only a fragment of its pathway.

reaction | equation | compartment | EC | gene rule | PMID
ADK1: Adenylate kinase | AMP + ATP <-> 2 ADP | cytosol | 2.7.4.3 | WP_073248117.1 | -
ADK3: Adentylate kinase (GTP) | AMP + GTP <-> ADP + GDP | cytosol | 2.7.4.4 | WP_073248117.1 | -
ADNCYC: Adenylate cyclase | ATP -> CAMP + Diphosphate | cytosol | 4.6.1.1 | WP_073248052.1 | -
PDE1: 3',5'-cyclic-nucleotide phosphodiesterase | CAMP + H2O -> AMP + H+ | cytosol | 3.1.4.53 | WP_073248765.1 or WP_084106755.1 | -
ADPRDP: ADPribose diphosphatase | ADPribose + H2O -> AMP + 2 H+ + Alpha-D-Ribose 5-phosphate | cytosol | 3.6.1.13 | WP_027307699.1 or WP_035165893.1 | -
AP4AS: Ap4A synthetase | 2 ATP + H+ -> P1,P4-Bis(5'-adenosyl) tetraphosphate + Diphosphate | cytosol | 2.7.7 | WP_073250386.1 | -
AP4AH: Ap4A hydrolase | P1,P4-Bis(5'-adenosyl) tetraphosphate + H2O -> 2 ADP + 2 H+ | cytosol | 3.6.1.41 | - | -
ATPHs: ATP amine hydrolysis (spontaneous) | ATP + H+ + H2O -> ITP + Ammonium | cytosol | 3.5.4.18 | none (spontaneous) | -
ADK4: Adentylate kinase (ITP) | AMP + ITP <-> ADP + IDP | cytosol | - | WP_073248117.1 | -
NTP10: Nucleoside-triphosphatase (ITP) | H2O + ITP -> H+ + IDP + Phosphate | cytosol | 3.6.1.5 | WP_073249767.1 | -
NTPP9: Nucleoside triphosphate pyrophosphorylase (itp) | H2O + ITP -> H+ + IMP + Diphosphate | cytosol | 3.6.1.8 | WP_073248154.1 or WP_073249018.1 | -
NTD11: 5'-nucleotidase (IMP) | H2O + IMP -> Inosine + Phosphate | cytosol | 3.1.3.5 | WP_027308239.1 | -
PUNP5: Purine-nucleoside phosphorylase (Inosine) | Inosine + Phosphate <-> Hypoxanthine + Alpha-D-Ribose 1-phosphate | cytosol | 2.4.2.15 | WP_027309008.1 or WP_073247729.1 | -
HXPRT: Hypoxanthine phosphoribosyltransferase (Hypoxanthine) | Hypoxanthine + 5-Phospho-alpha-D-ribose 1-diphosphate -> IMP + Diphosphate | cytosol | 2.4.2.8 | WP_027309054.1 or WP_073249146.1 | -
PUNP6: Purine-nucleoside phosphorylase (Deoxyinosine) | Deoxyinosine + Phosphate <-> 2-Deoxy-D-ribose 1-phosphate + Hypoxanthine | cytosol | 2.4.2.4 | WP_027309008.1 or WP_073247729.1 | -
DURIPP: Deoxyuridine phosphorylase | Deoxyuridine + Phosphate <-> 2-Deoxy-D-ribose 1-phosphate + Uracil | cytosol | 2.4.2.4 | WP_073247729.1 or WP_073247730.1 | -
PUNP2: Purine-nucleoside phosphorylase (Deoxyadenosine) | Deoxyadenosine + Phosphate <-> 2-Deoxy-D-ribose 1-phosphate + Adenine | cytosol | 2.4.2.1 | WP_027309008.1 or WP_073247729.1 | -
PUNP4: Purine-nucleoside phosphorylase (Deoxyguanosine) | Deoxyguanosine + Phosphate <-> 2-Deoxy-D-ribose 1-phosphate + Guanine | cytosol | 2.4.2.4 | WP_027309008.1 or WP_073247729.1 | -
TMDPP: Thymidine phosphorylase | Phosphate + Thymidine <-> 2-Deoxy-D-ribose 1-phosphate + Thymine | cytosol | 2.4.2.4 | WP_073247730.1 | -
GUAPRT: Guanine phosphoribosyltransferase | Guanine + 5-Phospho-alpha-D-ribose 1-diphosphate -> GMP + Diphosphate | cytosol | 2.4.2.8 | WP_027308037.1 or WP_027309054.1 or WP_027309381.1 or WP_073249146.1 | -
GK1: Guanylate kinase (GMP:ATP) | ATP + GMP <-> ADP + GDP | cytosol | 2.7.4.8 | WP_027307410.1 | -
NTD9: 5'-nucleotidase (GMP) | GMP + H2O -> Guanosine + Phosphate | cytosol | 3.1.3.5 | WP_027308239.1 or WP_073248777.1 | -
PUNP3: Purine-nucleoside phosphorylase (Guanosine) | Guanosine + Phosphate <-> Guanine + Alpha-D-Ribose 1-phosphate | cytosol | 2.4.2.15 | WP_027309008.1 or WP_073247729.1 | -
PUNP1: Purine-nucleoside phosphorylase (Adenosine) | Adenosine + Phosphate <-> Adenine + Alpha-D-Ribose 1-phosphate | cytosol | 2.4.2.1 | WP_027309008.1 or WP_073247729.1 | -
ADPT: Adenine phosphoribosyltransferase | Adenine + 5-Phospho-alpha-D-ribose 1-diphosphate -> AMP + Diphosphate | cytosol | 2.4.2.8 | WP_027308037.1 or WP_027309381.1 | -
PUNP7: Purine-nucleoside phosphorylase (Xanthosine) | Phosphate + Xanthosine <-> Alpha-D-Ribose 1-phosphate + Xanthine | cytosol | 2.4.2.1 | WP_027309008.1 or WP_073247729.1 | -
PYNP2r: Pyrimidine-nucleoside phosphorylase (uracil) | Phosphate + Uridine <-> Alpha-D-Ribose 1-phosphate + Uracil | cytosol | 2.4.2.3 | WP_073247730.1 | -
UPPRT: Uracil phosphoribosyltransferase | 5-Phospho-alpha-D-ribose 1-diphosphate + Uracil -> Diphosphate + UMP | cytosol | 2.4.2.9 | WP_073247592.1 or WP_073250289.1 | -
NTD2: 5'-nucleotidase (UMP) | H2O + UMP -> Phosphate + Uridine | cytosol | 3.1.3.5 | WP_027308239.1 or WP_073248777.1 | -
URIK1: Uridine kinase  ATPUridine | ATP + Uridine -> ADP + H+ + UMP | cytosol | 2.7.1.48 | WP_027308303.1 or WP_027309231.1 | -
UMPK: UMP kinase | ATP + UMP <-> ADP + UDP | cytosol | 2.7.4.4 | WP_027307463.1 or WP_027308235.1 | -
URIK2: Uridine kinase (GTP:Uridine) | GTP + Uridine -> GDP + H+ + UMP | cytosol | 2.7.1.48 | WP_027308303.1 or WP_027309231.1 | -
XPPT: Xanthine phosphoribosyltransferase | 5-Phospho-alpha-D-ribose 1-diphosphate + Xanthine -> Diphosphate + Xanthosine 5'-phosphate | cytosol | 2.4.2.8 | WP_027309381.1 | -
NTD10: 5'-nucleotidase (XMP) | H2O + Xanthosine 5'-phosphate -> Phosphate + Xanthosine | cytosol | 3.1.3.5 | WP_027308239.1 or WP_073248777.1 | -
CSND: Cytosine deaminase | Cytosine + H+ + H2O -> Ammonium + Uracil | cytosol | 3.5.4.1 | WP_035166235.1 or WP_073249066.1 | -
CYTK1: Cytidylate kinase (CMP) | ATP + CMP <-> ADP + CDP | cytosol | 2.7.4.25 | WP_027308235.1 | -
NDPK3: Nucleoside-diphosphate kinase (ATP:CDP) | ATP + CDP <-> ADP + CTP | cytosol | 2.7.4.6 | WP_073247969.1 | -
NTP5: Nucleoside-triphosphatase (CTP) | CTP + H2O -> CDP + H+ + Phosphate | cytosol | 3.6.1.5 | WP_073249767.1 | -
RNDR3: Ribonucleoside-diphosphate reductase (CDP) | CDP + Reduced thioredoxin -> DCDP + H2O + Oxidized thioredoxin | cytosol | 1.17.4.1 | WP_073248247.1 or WP_073249492.1 | -
CYTK2: Cytidylate kinase (dCMP) | ATP + DCMP <-> ADP + DCDP | cytosol | 2.7.4.25 | WP_027308235.1 | -
NDPK7: Nucleoside-diphosphate kinase (ATP:dCDP) | ATP + DCDP <-> ADP + DCTP | cytosol | 2.7.4.6 | WP_073247969.1 | -
NTPP3: Nucleoside triphosphate pyrophosphorylase (dctp) | DCTP + H2O -> DCMP + H+ + Diphosphate | cytosol | 3.6.1.65 | WP_073249018.1 | -
NTD3: 5'-nucleotidase (dCMP) | DCMP + H2O -> Deoxycytidine + Phosphate | cytosol | 3.1.3.89 | WP_027308239.1 or WP_073248777.1 | -
DCYTD: Deoxycytidine deaminase | Deoxycytidine + H+ + H2O -> Deoxyuridine + Ammonium | cytosol | 3.5.4.5 | WP_027308583.1 | -
DURIK1: Deoxyuridine kinase (ATP:Deoxyuridine) | ATP + Deoxyuridine -> ADP + DUMP + H+ | cytosol | 2.7.1.21 | WP_027307961.1 | -
NTD1: 5'-nucleotidase (dUMP) | DUMP + H2O -> Deoxyuridine + Phosphate | cytosol | 3.1.3.89 | WP_027308239.1 or WP_073248777.1 | -
TMDS: Thymidylate synthase | DUMP + 5,10-Methylenetetrahydrofolate -> 7,8-Dihydrofolate + DTMP | cytosol | 2.1.1.45 | WP_027308826.1 | -
DTMPK: DTMP kinase | ATP + DTMP <-> ADP + DTDP | cytosol | 2.7.4.9 | WP_073249427.1 | -
NDPK4: Nucleoside-diphosphate kinase (ATP:dTDP) | ATP + DTDP <-> ADP + DTTP | cytosol | 2.7.4.6 | WP_073247969.1 | -
NTPP7: Nucleoside triphosphate pyrophosphorylase (dttp) | DTTP + H2O -> DTMP + H+ + Diphosphate | cytosol | 3.6.1.19 | WP_073249018.1 | -
NTD5: 5'-nucleotidase (dTMP) | DTMP + H2O -> Phosphate + Thymidine | cytosol | 3.1.3.89 | WP_027308239.1 or WP_073248777.1 | -
TMDK1: Thymidine kinase (ATP:thymidine) | ATP + Thymidine -> ADP + DTMP + H+ | cytosol | 2.7.1.21 | WP_027307961.1 | -
URIDK2r: Uridylate kinase (dUMP) | ATP + DUMP <-> ADP + DUDP | cytosol | 2.7.4.9 | WP_027307463.1 or WP_027308235.1 or WP_073249427.1 | -
NDPK6: Nucleoside-diphosphate kinase (ATP:dUDP) | ATP + DUDP <-> ADP + DUTP | cytosol | 2.7.4.6 | WP_073247969.1 | -
DUTPDP: DUTP diphosphatase | DUTP + H2O -> DUMP + H+ + Diphosphate | cytosol | 3.6.1.23 | WP_027307485.1 | -
NTPP4: Nucleoside triphosphate pyrophosphorylase (ctp) | CTP + H2O -> CMP + H+ + Diphosphate | cytosol | 3.6.1.8 | WP_073249018.1 | -
RNTR3: Ribonucleoside triphosphate reductase  CTP | CTP + Reduced thioredoxin -> DCTP + H2O + Oxidized thioredoxin | cytosol | 1.17.4.2 | WP_073247907.1 or WP_084106750.1 | -
DGUNC: Diguanylate cyclase | 2 GTP -> 2 Diphosphate + Cyclic diguanosine monophosphate | cytosol | - | WP_027307555.1 or WP_027308140.1 or WP_051350546.1 or WP_073248079.1 or WP_073248665.1 or WP_073248852.1 or WP_073248900.1 or WP_073249401.1 or WP_073249623.1 or WP_073250216.1 | -
GTPHs: GTP amine hydrolysis (spontaneous) | GTP + H+ + H2O -> Ammonium + XTP | cytosol | - | none (spontaneous) | -
NTPP11: Nucleoside triphosphate pyrophosphorylase (xtp) | H2O + XTP -> H+ + Diphosphate + Xanthosine 5'-phosphate | cytosol | 3.6.1.66 | WP_073248154.1 | -
GUACYC: Guanylate cyclase | GTP -> 3',5'-Cyclic GMP + Diphosphate | cytosol | 4.6.1.2 | WP_073248052.1 | -
PDE4: 3',5'-cyclic-nucleotide phosphodiesterase | 3',5'-Cyclic GMP + H2O -> GMP + H+ | cytosol | 3.1.4.35 | WP_073248765.1 | -
LDGUNPD: Linear diguanylate phosphodiesterase | H2O + 5-Phosphoguanylyl(3->5)guanosine -> 2 GMP + H+ | cytosol | - | - | -
NDPK1: Nucleoside-diphosphate kinase (ATP:GDP) | ATP + GDP <-> ADP + GTP | cytosol | 2.7.4.6 | WP_073247969.1 | -
NDPK2: Nucleoside-diphosphate kinase (ATP:UDP) | ATP + UDP <-> ADP + UTP | cytosol | 2.7.4.6 | WP_073247969.1 | -
NTPP8: Nucleoside triphosphate pyrophosphorylase (utp) | H2O + UTP -> H+ + Diphosphate + UMP | cytosol | 3.6.1.8 | WP_073249018.1 | -
RNTR4: Ribonucleoside triphosphate reductase  UTP | Reduced thioredoxin + UTP -> DUTP + H2O + Oxidized thioredoxin | cytosol | 1.17.4.2 | WP_073247907.1 or WP_084106750.1 | -
NNATr: Nicotinate-nucleotide adenylyltransferase | ATP + H+ + Nicotinate D-ribonucleotide <-> Deamino-NAD+ + Diphosphate | cytosol | 2.7.7.18 | WP_073247763.1 | -
NTD4: 5'-nucleotidase (CMP) | CMP + H2O -> Cytidine + Phosphate | cytosol | 3.1.3.91 | WP_027308239.1 or WP_073248777.1 | -
CYTD: Cytidine deaminase | Cytidine + H+ + H2O -> Ammonium + Uridine | cytosol | 3.5.4.5 | WP_027308583.1 | -
CYTDK1: ATP:cytidine 5'-phosphotransferase | ATP + Cytidine -> ADP + CMP + H+ | cytosol | 2.7.1.48 | WP_027308303.1 | -
CYTDK2: Cytidine kinase (GTP) | Cytidine + GTP -> CMP + GDP + H+ | cytosol | 2.7.1.48 | WP_027308303.1 or WP_027309231.1 | -
NTD7: 5'-nucleotidase (AMP) | AMP + H2O -> Adenosine + Phosphate | cytosol | 3.1.3.5 | WP_027308239.1 or WP_073248777.1 | -
ADNK1: Adenosine kinase | Adenosine + ATP -> ADP + AMP + H+ | cytosol | 2.7.1.74 | WP_073248117.1 or WP_084106677.1 | -
NTP3: Nucleoside-triphosphatase (GTP) | GTP + H2O -> GDP + H+ + Phosphate | cytosol | 3.6.5.6 | WP_073249767.1 | -
NTPP2: Nucleoside triphosphate pyrophosphorylase (gtp) | GTP + H2O -> GMP + H+ + Diphosphate | cytosol | 3.6.1.8 | WP_073249018.1 | -
NTPP6: Nucleoside triphosphate pyrophosphorylase (atp) | ATP + H2O -> AMP + H+ + Diphosphate | cytosol | 3.6.1.8 | WP_073249018.1 | -
RNDR1: Ribonucleoside-diphosphate reductase (ADP) | ADP + Reduced thioredoxin -> DADP + H2O + Oxidized thioredoxin | cytosol | 1.17.4.1 | WP_073248247.1 or WP_073249492.1 | -
DADK: Deoxyadenylate kinase | ATP + DAMP <-> ADP + DADP | cytosol | 2.7.4.3 | WP_073248117.1 or WP_084106723.1 | -
NDPK8: Nucleoside-diphosphate kinase (ATP:dADP) | ATP + DADP <-> ADP + DATP | cytosol | 2.7.4.6 | WP_073247969.1 | -
DATPHs: DATP amine hydrolysis (spontaneous) | DATP + H+ + H2O -> DITP + Ammonium | cytosol | - | none (spontaneous) | -
NTPP10: Nucleoside triphosphate pyrophosphorylase (ditp) | DITP + H2O -> DIMP + H+ + Diphosphate | cytosol | 3.6.1.66 | WP_073248154.1 or WP_073249018.1 | -
NTD12: 5'-nucleotidase (dIMP) | DIMP + H2O -> Deoxyinosine + Phosphate | cytosol | - | - | -
NTPP5: Nucleoside triphosphate pyrophosphorylase (datp) | DATP + H2O -> DAMP + H+ + Diphosphate | cytosol | 3.6.1.19 | WP_073249018.1 | -
NTD6: 5'-nucleotidase (dAMP) | DAMP + H2O -> Deoxyadenosine + Phosphate | cytosol | 3.1.3.89 | WP_027308239.1 or WP_073248777.1 | -
RNDR2: Ribonucleoside-diphosphate reductase (GDP) | GDP + Reduced thioredoxin -> DGDP + H2O + Oxidized thioredoxin | cytosol | 1.17.4.1 | WP_073248247.1 or WP_073249492.1 | -
DGK1: Deoxyguanylate kinase (dGMP:ATP) | ATP + DGMP <-> ADP + DGDP | cytosol | 2.7.4.8 | WP_027307410.1 | -
NDPK5: Nucleoside-diphosphate kinase (ATP:dGDP) | ATP + DGDP <-> ADP + DGTP | cytosol | 2.7.4.6 | WP_073247969.1 | -
NTPP1: Nucleoside triphosphate pyrophosphorylase (dgtp) | DGTP + H2O -> DGMP + H+ + Diphosphate | cytosol | 3.6.1.19 | WP_073249018.1 | -
NTD8: 5'-nucleotidase (dGMP) | DGMP + H2O -> Deoxyguanosine + Phosphate | cytosol | 3.1.3.89 | WP_027308239.1 or WP_073248777.1 | -
NTPTP1: Nucleoside triphosphate tripolyhydrolase | DGTP + H2O -> Deoxyguanosine + Inorganic triphosphate | cytosol | 3.1.5.1 | WP_027308589.1 | -
RNDR4: Ribonucleoside-diphosphate reductase (UDP) | Reduced thioredoxin + UDP -> DUDP + H2O + Oxidized thioredoxin | cytosol | 1.17.4.1 | WP_073248247.1 or WP_073249492.1 | -
RNTR1: Ribonucleoside triphosphate reductase  ATP | ATP + Reduced thioredoxin -> DATP + H2O + Oxidized thioredoxin | cytosol | 1.17.4.2 | WP_073247907.1 or WP_084106750.1 | -
RNTR2: Ribonucleoside triphosphate reductase  GTP | GTP + Reduced thioredoxin -> DGTP + H2O + Oxidized thioredoxin | cytosol | 1.17.4.2 | WP_073247907.1 or WP_084106750.1 | -

Genes: WP_073248117.1, WP_073248052.1, WP_084106677.1, WP_027307699.1, WP_035165893.1, WP_027308037.1, WP_027309381.1, WP_073250386.1, WP_035166235.1, WP_073249066.1, WP_027308583.1, WP_027308303.1, WP_027309231.1, WP_027308235.1, WP_084106723.1, WP_027307410.1, WP_027307555.1, WP_027308140.1, WP_051350546.1, WP_073248079.1, WP_073248665.1, WP_073248852.1, WP_073248900.1, WP_073249401.1, WP_073249623.1, WP_073250216.1, WP_073249427.1, WP_027307961.1, WP_073247729.1, WP_073247730.1, WP_027307485.1, WP_027309054.1, WP_073249146.1, WP_073247969.1, WP_073247763.1, WP_027308239.1, WP_073248777.1, WP_073249767.1, WP_073249018.1, WP_073248154.1, WP_027308589.1, WP_073248765.1, WP_084106755.1, WP_027309008.1, WP_073248247.1, WP_073249492.1, WP_073247907.1, WP_084106750.1, WP_027308826.1, WP_027307463.1, WP_073247592.1, WP_073250289.1